L-proline degradation into L-glutamate in Thalassobius vesicularis

Class: Amino-acid degradation. Proteins placed by automatic annotation (unreviewed entries).

Sub-pathway: L-glutamate from L-proline
Step 2 of 2: L-glutamate gamma-semialdehyde dehydrogenase (EC 1.2.1.88); proline dehydrogenase (EC 1.5.5.2). Genes: putA (E7681_14465, A0A4V3UYT1)
  L-glutamate 5-semialdehyde + NAD(+) + H2O = L-glutamate + NADH + 2 H(+) [RHEA:30235]
  L-proline + a quinone = (S)-1-pyrroline-5-carboxylate + a quinol + H(+) [RHEA:23784]
